Organism: Populus trichocarpa
Source: PlantGSEA

Genes (3):
- Potri.008G040300
- Potri.010G222000
- Potri.019G080700

Gene set: KEGG_V-TYPE_H+-TRANSPORTING_ATPASE_SUBUNIT_G
V-type H+-transporting ATPase subunit G
